Gut microbiome atlas model msp_0786: Biotin metabolism
Organism: unclassified Muribaculaceae (metagenomic species pangenome msp_0786)
3 reactions.
The model file names no subsystems; reactions are grouped by the subsystem or pathway that their identifiers have in BiGG, VMH, KEGG or MetaCyc, so a group may be only a fragment of its pathway.

1. 7,8-Diaminononanoate:carbon-dioxide cyclo-ligase (rxn02277), EC 6.3.3.3
   ATP + CO2 + 7-8-Diaminononanoate → ADP + Phosphate + 3 H+ + Dethiobiotin  (cytosol)

2. 6-Carboxyhexanoyl-CoA:L-alanine C-carboxyhexanoyltransferase (rxn02297), EC 2.3.1.47
   L-Alanine + H+ + Pimeloyl-CoA → CoA + CO2 + 8-Amino-7-oxononanoate  (cytosol)

3. S-Adenosyl-L-methionine:8-amino-7-oxononanoate aminotransferase (rxn02312), EC 2.6.1.62
   7-8-Diaminononanoate + S-Adenosyl-4-methylthio-2-oxobutanoate → S-Adenosyl-L-methionine + 8-Amino-7-oxononanoate  (cytosol)